MapMan bin: Protein homeostasis > ubiquitin-proteasome system > ubiquitin-fold protein deconjugation > ubiquitin deconjugation > UBP deubiquitinase activities > deubiquitinase (UBP6-7)
Species: Sequoiadendron giganteum
Database: MapMan bin assignment (PLAZA 5.0)
Identifier: 19.2.3.1.1.4
Parent bin: Protein homeostasis > ubiquitin-proteasome system > ubiquitin-fold protein deconjugation > ubiquitin deconjugation > UBP deubiquitinase activities

Genes assigned to this bin (1):
- SEGI_22647
